# Quorum sensing - Peptoniphilus genitalis
KEGG pathway pgk02024
Organism: Peptoniphilus genitalis (Prokaryotes > Bacteria > other Bacillota > Peptoniphilus)
Projected from a reference pathway through KEGG orthologs, so not all of it need apply to this organism.
Only part of this genome's gene assignments is listed here.
Class: Cellular Processes > Cellular community - prokaryotes

## Genes
secA (M9426_06305): preprotein translocase subunit SecA [K03070; EC 7.4.2.8]
secE (M9426_06915): preprotein translocase subunit SecE [K03073]
secY (M9426_05905): preprotein translocase subunit SecY [K03076]
ffh (M9426_08190): signal recognition particle subunit SRP54 [K03106; EC 3.6.5.4]
ftsY (M9426_08180): fused signal recognition particle receptor [K03110]
yajC (M9426_08270): preprotein translocase subunit YajC [K03210]
ribD (M9426_02490): diaminohydroxyphosphoribosylaminopyrimidine deaminase / 5-amino-6-(5-phosphoribosylamino)uracil reductase [K11752; EC 3.5.4.26, 1.1.1.193]
